Coenzyme A biosynthesis in Flavobacterium cellulosilyticum

Class: Cofactor biosynthesis. Proteins placed by automatic annotation (unreviewed entries).

Sub-pathway: CoA from (R)-pantothenate
Step 1 of 5: pantothenate kinase (EC 2.7.1.33). Genes: coaX (E0F76_00500, A0A4R5CNV8)
  (R)-pantothenate + ATP = (R)-4'-phosphopantothenate + ADP + H(+) [RHEA:16373]
Step 3 of 5: phosphopantothenoylcysteine decarboxylase (EC 4.1.1.36); phosphopantothenate--cysteine ligase (CTP) (EC 6.3.2.5). Genes: coaBC (E0F76_07875, A0A4R5CKN6)
  N-[(R)-4-phosphopantothenoyl]-L-cysteine + H(+) = (R)-4'-phosphopantetheine + CO2 [RHEA:16793]
  (R)-4'-phosphopantothenate + L-cysteine + CTP = N-[(R)-4-phosphopantothenoyl]-L-cysteine + CMP + diphosphate + H(+) [RHEA:19397]
Step 4 of 5: pantetheine-phosphate adenylyltransferase (EC 2.7.7.3). Genes: coaD (E0F76_14445, A0A4R5CAL6)
  (R)-4'-phosphopantetheine + ATP + H(+) = 3'-dephospho-CoA + diphosphate [RHEA:19801]
Step 5 of 5: dephospho-CoA kinase (EC 2.7.1.24). Genes: coaE (E0F76_07850, A0A4R5CG33)
  3'-dephospho-CoA + ATP = ADP + CoA + H(+) [RHEA:18245]
